Organism: Cedecea neteri. Proteins placed by automatic annotation (unreviewed entries).

Member: cysteine desulfurase (EC 2.8.1.7). Genes: iscS (JT31_17715, A0A089Q7I0)
  (sulfur carrier)-H + L-cysteine = (sulfur carrier)-SH + L-alanine [RHEA:43892]
Other members. Genes: sufE (JT31_03420, A0A089PXK2)

Pathway: iron-sulfur cluster biosynthesis (cofactor biosynthesis) in Cedecea neteri.
